Organism: Aquilegia oxysepala
Source: MapMan bin assignment (PLAZA 5.0)

Subgroup 1 (2):
Aqoxy3G03149, Aqoxy3G00866

Subgroup 2 (2):
Aqoxy1G01250, Aqoxy2G03272

Subgroup 3 (1):
Aqoxy1G01471

Subgroup 4 (26):
Aqoxy5G03691 Aqoxy5G00220 Aqoxy2G02102 Aqoxy5G03592 Aqoxy1G00066 Aqoxy3G01285 Aqoxy2G00145 Aqoxy1G02288 Aqoxy4G01031 Aqoxy1G02474 Aqoxy7G03234 Aqoxy2G03211 Aqoxy7G00411 Aqoxy4G02508 Aqoxy1G01379 Aqoxy7G00824 Aqoxy5G00652 Aqoxy5G02299 Aqoxy5G03603 Aqoxy4G00869 Aqoxy2G03657 Aqoxy6G01006 Aqoxy3G03561 Aqoxy4G02943 Aqoxy5G01710
Aqoxy4G02596

Subgroup 5 (74):
Aqoxy1G00044, Aqoxy1G00201, Aqoxy1G00624, Aqoxy1G00625, Aqoxy1G00626, Aqoxy1G00892, Aqoxy1G00894, Aqoxy1G01040, Aqoxy1G01044, Aqoxy1G02163, Aqoxy1G02195, Aqoxy1G02241, Aqoxy2G00029, Aqoxy2G00056, Aqoxy2G00119, Aqoxy2G00492, Aqoxy2G00708, Aqoxy2G01373, Aqoxy2G01607, Aqoxy2G01614, Aqoxy2G02000, Aqoxy2G02899, Aqoxy2G02961, Aqoxy2G03629, Aqoxy3G00006,
Aqoxy3G00104, Aqoxy3G00194, Aqoxy3G01317, Aqoxy3G02320, Aqoxy3G02615, Aqoxy3G03045, Aqoxy3G03475, Aqoxy3G04307, Aqoxy4G00555, Aqoxy4G02245, Aqoxy4G02455, Aqoxy4G02457, Aqoxy4G02878, Aqoxy4G02955, Aqoxy5G00252, Aqoxy5G00748, Aqoxy5G00973, Aqoxy5G01109, Aqoxy5G01195, Aqoxy5G01742, Aqoxy5G01852, Aqoxy5G01878, Aqoxy5G02114, Aqoxy5G02117, Aqoxy5G02343,
Aqoxy5G02463, Aqoxy6G00693, Aqoxy6G00699, Aqoxy6G01277, Aqoxy6G01564, Aqoxy6G02017, Aqoxy6G02256, Aqoxy7G00064, Aqoxy7G00176, Aqoxy7G00254, Aqoxy7G00416, Aqoxy7G00433, Aqoxy7G00452, Aqoxy7G00754, Aqoxy7G01858, Aqoxy7G02346, Aqoxy7G02993, Aqoxy7G03233, Aqoxy7G03559, Aqoxy7G03660, Aqoxy7G03917, Aqoxy7G03919, Aqoxy7G04109, Aqoxy7G04193

Subgroup 6 (8):
Aqoxy1G01624, Aqoxy2G03144, Aqoxy3G00163, Aqoxy3G00637, Aqoxy3G03383, Aqoxy4G00008, Aqoxy5G03049, Aqoxy5G04135

Subgroup 7 (7):
Aqoxy3G02031, Aqoxy2G00341, Aqoxy5G04125, Aqoxy1G01616, Aqoxy132s003, Aqoxy1G00147, Aqoxy7G00080

Subgroup 8 (2):
Aqoxy1G01700, Aqoxy7G03253

Subgroup 9 (3):
Aqoxy2G03184 Aqoxy3G02446 Aqoxy5G00567

Subgroup 10 (1):
Aqoxy1G02375

Subgroup 11 (3):
Aqoxy3G03412, Aqoxy1G04213, Aqoxy1G04214

MapMan bin: Protein homeostasis > ubiquitin-proteasome system > ubiquitin-fold protein conjugation > ubiquitin conjugation (ubiquitylation) > ubiquitin-ligase E3 activities > RING-domain E3 ligase activities
Identifier: 19.2.2.1.4.3
Parent bin: Protein homeostasis > ubiquitin-proteasome system > ubiquitin-fold protein conjugation > ubiquitin conjugation (ubiquitylation) > ubiquitin-ligase E3 activities
Child terms with annotated genes: Protein homeostasis > ubiquitin-proteasome system > ubiquitin-fold protein conjugation > ubiquitin conjugation (ubiquitylation) > ubiquitin-ligase E3 activities > RING-domain E3 ligase activities > RING-C2-class E3 ligase (2); Protein homeostasis > ubiquitin-proteasome system > ubiquitin-fold protein conjugation > ubiquitin conjugation (ubiquitylation) > ubiquitin-ligase E3 activities > RING-domain E3 ligase activities > E3 ubiquitin ligase (LOG2/LUL) (2); Protein homeostasis > ubiquitin-proteasome system > ubiquitin-fold protein conjugation > ubiquitin conjugation (ubiquitylation) > ubiquitin-ligase E3 activities > RING-domain E3 ligase activities > E3 ubiquitin ligase (BRG) (1); Protein homeostasis > ubiquitin-proteasome system > ubiquitin-fold protein conjugation > ubiquitin conjugation (ubiquitylation) > ubiquitin-ligase E3 activities > RING-domain E3 ligase activities > RING-HC-class E3 ligase (26); Protein homeostasis > ubiquitin-proteasome system > ubiquitin-fold protein conjugation > ubiquitin conjugation (ubiquitylation) > ubiquitin-ligase E3 activities > RING-domain E3 ligase activities > RING-H2-class ligase activities (74); Protein homeostasis > ubiquitin-proteasome system > ubiquitin-fold protein conjugation > ubiquitin conjugation (ubiquitylation) > ubiquitin-ligase E3 activities > RING-domain E3 ligase activities > RING-v-class E3 ligase (8); Protein homeostasis > ubiquitin-proteasome system > ubiquitin-fold protein conjugation > ubiquitin conjugation (ubiquitylation) > ubiquitin-ligase E3 activities > RING-domain E3 ligase activities > E3 ubiquitin ligase (SINA) (7); Protein homeostasis > ubiquitin-proteasome system > ubiquitin-fold protein conjugation > ubiquitin conjugation (ubiquitylation) > ubiquitin-ligase E3 activities > RING-domain E3 ligase activities > E3 ubiquitin ligase (DA2) (2); Protein homeostasis > ubiquitin-proteasome system > ubiquitin-fold protein conjugation > ubiquitin conjugation (ubiquitylation) > ubiquitin-ligase E3 activities > RING-domain E3 ligase activities > E3 ubiquitin ligase (PIR) (3); Protein homeostasis > ubiquitin-proteasome system > ubiquitin-fold protein conjugation > ubiquitin conjugation (ubiquitylation) > ubiquitin-ligase E3 activities > RING-domain E3 ligase activities > E3 ubiquitin ligase (FLY) (1); Protein homeostasis > ubiquitin-proteasome system > ubiquitin-fold protein conjugation > ubiquitin conjugation (ubiquitylation) > ubiquitin-ligase E3 activities > RING-domain E3 ligase activities > E3 ubiquitin ligase (SNIPER) (3)
